Isoleucine, leucine, valine biosynthesis in Paramuribaculum intestinale DSM 100764

Genome GCF_030759015.1 (Bacteroidota); 10 of 11 orthologous groups present.

- IlvA, Threonine deaminase (COG1171; EC 4.3.1.19): NF347_RS03640 (WP_107035739.1, 400 aa)
  L-threonine = 2-oxobutanoate + NH4(+)
- IlvB, Acetolactate synthase large subunit (COG0028; EC 2.2.1.6): NF347_RS03840 (WP_107035702.1, 576 aa), NF347_RS06950 (WP_202613064.1, 579 aa)
  2 pyruvate + H(+) = (2S)-2-acetolactate + CO2
- IlvH, Acetolactate synthase small subunit (COG0440; EC 2.2.1.6): NF347_RS03845 (WP_107035701.1, 184 aa)
  2 pyruvate + H(+) = (2S)-2-acetolactate + CO2
- IlvC, Ketol-acid reductoisomerase (COG0059; EC 1.1.1.86): NF347_RS03855 (WP_107681561.1, 347 aa)
  (1) (2R)-2,3-dihydroxy-3-methylbutanoate + NADP(+) = (2S)-2-acetolactate + NADPH + H(+). (2) (2R,3R)-2,3-dihydroxy-3-methylpentanoate + NADP(+) = (S)-2-ethyl-2-hydroxy-3-oxobutanoate + NADPH + H(+)
- IlvD, Dihydroxyacid dehydratase (COG0129; EC 4.2.1.9): NF347_RS03835 (WP_107035703.1, 614 aa)
  (2R)-2,3-dihydroxy-3-methylbutanoate = 3-methyl-2-oxobutanoate + H2O
- LeuA, Isopropylmalate synthase (COG0119; EC 2.3.3.13): NF347_RS06550 (WP_107036298.1, 498 aa)
  3-methyl-2-oxobutanoate + acetyl-CoA + H2O = (2S)-2-isopropylmalate + CoA + H(+)
- LeuC, 3-isopropylmalate dehydratase large subunit (COG0065; EC 4.2.1.33): NF347_RS06545 (WP_107036297.1, 463 aa)
  (2R,3S)-3-isopropylmalate = (2S)-2-isopropylmalate
- LeuD, 3-isopropylmalate dehydratase small subunit (COG0066; EC 4.2.1.33): NF347_RS06540 (WP_107036296.1, 198 aa)
  (2R,3S)-3-isopropylmalate = (2S)-2-isopropylmalate
- IlvE, Branched-chain amino acid aminotransferase (COG0115; EC 2.6.1.42): NF347_RS04745 (WP_107035788.1, 342 aa)
  L-leucine + 2-oxoglutarate = 4-methyl-2-oxopentanoate + L-glutamate
- AspB, Alanine aminotransferase (COG0436; EC 2.6.1.2): NF347_RS04265 (WP_107036407.1, 395 aa), NF347_RS04690 (WP_107035777.1, 397 aa), NF347_RS09310 (WP_107035613.1, 403 aa), NF347_RS10730 (WP_107035053.1, 410 aa), NF347_RS11980 (WP_107035352.1, 543 aa)
  L-alanine + 2-oxoglutarate = pyruvate + L-glutamate
Not found in this genome: TyrB (COG1448)
